# Chlorocyclohexane and chlorobenzene degradation - Novosphingobium resinovorum
KEGG pathway nre00361
Organism: Novosphingobium resinovorum (Prokaryotes > Bacteria > Alphaproteobacteria > Novosphingobium)
Genes are placed on KEGG's reference pathway by orthology. The organism may not use every step.
Class: Metabolism > Xenobiotics biodegradation and metabolism

## Reactions
- 2-Chloromaleylacetate => 2-Maleylacetate. 2-Chloromaleylacetate + NADH <=> 2-Maleylacetate + NAD+ + Cl- (R05355, EC 1.3.1.32). Catalysed by maleylacetate reductase: scaC (BES08_30505), BES08_30731.
- 2,5-Dichloro-carboxymethylenebut-2-en-4-olide => 2,5-Dichloro-4-oxohex-2-enedioate. 2,5-Dichloro-carboxymethylenebut-2-en-4-olide + H2O <=> 2,5-Dichloro-4-oxohex-2-enedioate (R06835, EC 3.1.1.45). Catalysed by carboxymethylenebutenolidase: BES08_16900, BES08_13575.
- 2,5-Dichloro-4-oxohex-2-enedioate => 2-Chloro-3-oxoadipate. 2,5-Dichloro-4-oxohex-2-enedioate + 2 NADH + 2 H+ <=> 2-Chloro-3-oxoadipate + Hydrochloric acid + 2 NAD+ (R06848, EC 1.3.1.32). Catalysed by maleylacetate reductase: scaC, BES08_30731.
- Chloroacetic acid => Glycolate. Chloroacetic acid + H2O <=> Glycolate + Hydrochloric acid (R05287, EC 3.8.1.2). Catalysed by 2-haloacid dehalogenase: BES08_06375.
- cis-2-Chloro-4-carboxymethylenebut-2-en-1,4-olide => 2-Chloromaleylacetate. cis-2-Chloro-4-carboxymethylenebut-2-en-1,4-olide + H2O <=> 2-Chloromaleylacetate (R05511, EC 3.1.1.45). Catalysed by carboxymethylenebutenolidase: BES08_16900, BES08_13575.
- trans-4-Carboxymethylenebut-2-en-4-olide => 2-Maleylacetate. trans-4-Carboxymethylenebut-2-en-4-olide + H2O <=> 2-Maleylacetate (R06838, EC 3.1.1.45). Catalysed by carboxymethylenebutenolidase: BES08_16900, BES08_13575.
- 2,4-Dichlorophenol => 3,5-Dichlorocatechol. 2,4-Dichlorophenol + Oxygen + NADPH + H+ <=> 3,5-Dichlorocatechol + NADP+ + H2O (R03997, EC 1.14.13.20). Catalysed by 2,4-dichlorophenol 6-monooxygenase: BES08_18240.
- 4-Chlorophenol => 4-Chlorocatechol. 4-Chlorophenol + Oxygen + NADPH + H+ <=> 4-Chlorocatechol + NADP+ + H2O (R05441, EC 1.14.13.20). Catalysed by 2,4-dichlorophenol 6-monooxygenase: BES08_18240.
- 4-Chlorocatechol => 3-Chloro-cis,cis-muconate. 4-Chlorocatechol + Oxygen <=> 3-Chloro-cis,cis-muconate (R04258, EC 1.13.11.1). Catalysed by catechol 1,2-dioxygenase: catA (BES08_19595).
- cis-4-Carboxymethylenebut-2-en-4-olide => 2-Maleylacetate. cis-4-Carboxymethylenebut-2-en-4-olide + H2O <=> 2-Maleylacetate (R03893, EC 3.1.1.45). Catalysed by carboxymethylenebutenolidase: BES08_16900, BES08_13575.
- 3-Chloro-cis,cis-muconate => Protoanemonin. 3-Chloro-cis,cis-muconate <=> Protoanemonin + Hydrochloric acid + CO2 (R05390, EC 5.5.1.1). Catalysed by muconate cycloisomerase: catB (BES08_19605).
- Protoanemonin => cis-Acetylacrylate. Protoanemonin + H2O <=> cis-Acetylacrylate (R05510, EC 3.1.1.45). Catalysed by carboxymethylenebutenolidase: BES08_16900, BES08_13575.
- Tetrachlorocatechol => Tetrachloro-cis,cis-muconate. Tetrachlorocatechol + Oxygen <=> Tetrachloro-cis,cis-muconate (R09134, EC 1.13.11.1). Catalysed by catechol 1,2-dioxygenase: catA.
- 2,3,5-Trichlorodienelactone => 2,3,5-Trichloromaleylacetate. 2,3,5-Trichlorodienelactone + H2O <=> 2,3,5-Trichloromaleylacetate (R09136, EC 3.1.1.45). Catalysed by carboxymethylenebutenolidase: BES08_16900, BES08_13575.
- 2,3,5-Trichloromaleylacetate => 2,4-Dichloro-3-oxoadipate. 2,3,5-Trichloromaleylacetate + 2 NADH + 2 H+ <=> 2,4-Dichloro-3-oxoadipate + 2 NAD+ + Hydrochloric acid (R09137, EC 1.3.1.32). Catalysed by maleylacetate reductase: scaC, BES08_30731.
- 2,3,5-Trichloromaleylacetate => 2,4-Dichloro-3-oxoadipate. 2,3,5-Trichloromaleylacetate + 2 NADPH + 2 H+ <=> 2,4-Dichloro-3-oxoadipate + 2 NADP+ + Hydrochloric acid (R09138, EC 1.3.1.32). Catalysed by maleylacetate reductase: scaC, BES08_30731.
